L-leucine degradation in Aspergillus piperis CBS 112811

Class: Amino-acid degradation. Proteins placed by automatic annotation (unreviewed entries).

Sub-pathway: (S)-3-hydroxy-3-methylglutaryl-CoA from 3-isovaleryl-CoA
Step 2 of 3: methylcrotonoyl-CoA carboxylase (EC 6.4.1.4). Genes: BO85DRAFT_410290 (A0A8G1REG3)
  3-methylbut-2-enoyl-CoA + hydrogencarbonate + ATP = 3-methyl-(2E)-glutaconyl-CoA + ADP + phosphate + H(+) [RHEA:13589]

Not placed at a step:
Member: propionyl-CoA carboxylase (EC 6.4.1.3). Genes: BO85DRAFT_515780 (A0A8G1RAU5)
  propanoyl-CoA + hydrogencarbonate + ATP = (S)-methylmalonyl-CoA + ADP + phosphate + H(+) [RHEA:23720]
  butanoyl-CoA + hydrogencarbonate + ATP = (2S)-ethylmalonyl-CoA + ADP + phosphate + H(+) [RHEA:59520]
